A KEGG organism pathway
Organism: Chitinimonas arctica (Prokaryotes > Bacteria > Betaproteobacteria > Chitinimonas)
Derived from the reference map by orthology, which does not show that the pathway is active here.

Genes
* secY (FNU76_08300): preprotein translocase subunit SecY [K03076]
* secE (FNU76_08465): preprotein translocase subunit SecE [K03073]
* secG (FNU76_15520): preprotein translocase subunit SecG [K03075]
* secD (FNU76_14545): protein translocase subunit SecD [K03072]
* secF (FNU76_14550): protein translocase subunit SecF [K03074]
* yajC (FNU76_14540): preprotein translocase subunit YajC [K03210]
* yidC (FNU76_11160): membrane protein insertase YidC [K03217]
* secA (FNU76_10530): preprotein translocase subunit SecA [K03070; EC 7.4.2.8]
* secB (FNU76_13740): protein-export chaperone SecB [K03071]
* FNU76_08210: signal recognition particle protein [K03106; EC 3.6.5.4]
* ftsY (FNU76_07670): signal recognition particle-docking protein FtsY [K03110]
* tatA (FNU76_08965): Sec-independent protein translocase subunit TatA [K03116]
* tatB (FNU76_08960): twin-arginine translocase subunit TatB [K03117]
* tatC (FNU76_08955): twin-arginine translocase subunit TatC [K03118]
* lepB (FNU76_03745): signal peptidase I [K03100; EC 3.4.21.89]
* FNU76_01015: lipoprotein signal peptidase [K03101; EC 3.4.23.36]

This pathway is Protein export - Chitinimonas arctica.
KEGG pathway cari03060
Class: Genetic Information Processing > Folding, sorting and degradation
